Gemmobacter-aquarius (paromita98/RECONSTRUCTION-OF-GENOME-SCALE-METABOLIC-MODEL): L-alanine biosynthesis I
Organism: Paragemmobacter aquarius
4 reactions and 2 genes.

- 2-Oxoglutarate + L-Leucine <-> L-Glutamate + 4MOP in the cytosol. L-Leucine:2-oxoglutarate aminotransferase (EC 2.6.1.42), encoded by NZ_CP028918_1_3520090_3519260. KEGG R01090; MetaNetX MNXR96229.
- 2-Oxoglutarate + L-Valine <-> L-Glutamate + 3-Methyl-2-oxobutanoate in the cytosol. L-Valine:2-oxoglutarate aminotransferase (EC 2.6.1.42), encoded by NZ_CP028918_1_3520090_3519260. KEGG R01214; MetaNetX MNXR96230.
- 2-Oxoglutarate + L-Isoleucine <-> L-Glutamate + 3MOP in the cytosol. L-Isoleucine:2-oxoglutarate aminotransferase (EC 2.6.1.42), encoded by NZ_CP028918_1_3520090_3519260. KEGG R02199; MetaNetX MNXR96228.
- Pyruvate + L-Valine <-> L-Alanine + 3-Methyl-2-oxobutanoate in the cytosol. L-Valine:pyruvate aminotransferase (EC 2.6.1.66), encoded by NZ_CP028918_1_1604481_1605608. KEGG R01215; MetaNetX MNXR105217.